UDP-alpha-D-glucuronate biosynthesis in Pseudomonas asplenii

Class: Nucleotide-sugar biosynthesis. Proteins placed by automatic annotation (unreviewed entries).

Sub-pathway: UDP-alpha-D-glucuronate from UDP-alpha-D-glucose
Step 1 of 1: UDP-glucose 6-dehydrogenase (EC 1.1.1.22). Genes: PF66_01456 (A0A0N0E4Z7), SAMN05216598_4494 (A0A1H1YL41)
  UDP-alpha-D-glucose + 2 NAD(+) + H2O = UDP-alpha-D-glucuronate + 2 NADH + 3 H(+) [RHEA:23596]
